CDP-diacylglycerol biosynthesis in Actinobacillus indolicus

Class: Phospholipid metabolism. Proteins placed by automatic annotation (unreviewed entries).

Sub-pathway: CDP-diacylglycerol from sn-glycerol 3-phosphate
Step 1 of 3: glycerol-3-phosphate 1-O-acyltransferase (EC 2.3.1.15). Genes: plsB (EXH44_08320, A0A4P7CLQ9)
  sn-glycerol 3-phosphate + an acyl-CoA = a 1-acyl-sn-glycero-3-phosphate + CoA [RHEA:15325]
Step 2 of 3: 1-acylglycerol-3-phosphate O-acyltransferase (EC 2.3.1.51). Genes: EXH44_05740 (A0A4P7CKH1)
  a 1-acyl-sn-glycero-3-phosphate + an acyl-CoA = a 1,2-diacyl-sn-glycero-3-phosphate + CoA [RHEA:19709]
Step 3 of 3: phosphatidate cytidylyltransferase (EC 2.7.7.41). Genes: EXH44_05525 (A0A4P7CFH5), EXH44_02045 (A0A4P7CHW8)
  a 1,2-diacyl-sn-glycero-3-phosphate + CTP + H(+) = a CDP-1,2-diacyl-sn-glycerol + diphosphate [RHEA:16229]
